A KEGG organism pathway
Organism: Streptomyces viridosporus (Prokaryotes > Bacteria > Actinomycetota > Streptomyces)
The steps and any description are KEGG's general ones. This genome's genes are matched to them by orthology.

## Reaction sequence 1
1) D-Glucose 1-phosphate => dTDP-glucose. dTTP + D-Glucose 1-phosphate <=> Diphosphate + dTDP-glucose (R02328, EC 2.7.7.24). Catalysed by glucose-1-phosphate thymidylyltransferase: CP969_14105.
2) dTDP-glucose => dTDP-4-oxo-6-deoxy-D-glucose. dTDP-glucose <=> dTDP-4-oxo-6-deoxy-D-glucose + H2O (R06513, EC 4.2.1.46). Catalysed by dTDP-glucose 4,6-dehydratase: CP969_05235, rfbB (CP969_14100), CP969_20695.
3) dTDP-4-oxo-6-deoxy-D-glucose <=> dTDP-4-dehydro-beta-L-rhamnose (R06514, EC 5.1.3.13). Catalysed by dTDP-4-dehydrorhamnose 3,5-epimerase: rfbC (CP969_14085).
4) dTDP-4-dehydro-beta-L-rhamnose => dTDP-L-rhamnose. dTDP-L-rhamnose + NADP+ <=> dTDP-4-dehydro-beta-L-rhamnose + NADPH + H+ (R02777, EC 1.1.1.133). Catalysed by dTDP-4-dehydrorhamnose reductase: CP969_30815, rfbD (CP969_14095).

The pathway described above: Polyketide sugar unit biosynthesis - Streptomyces viridosporus
KEGG pathway svd00523
Class: Metabolism > Metabolism of terpenoids and polyketides

## Modules complete in this genome
- dTDP-L-Rha biosynthesis, Glc-1P => dTDP-L-Rha (M00793)
